A KEGG organism pathway
Organism: Burkholderia metallica (Prokaryotes > Bacteria > Betaproteobacteria > Burkholderia)
Projected from a reference pathway through KEGG orthologs, so not all of it need apply to this organism.

Interactions and regulation (reference wiring, genes placed by orthology):
- WJ16_03285 [MMAB] activates Cob(II)alamin by binding.

Genes:
- WJ16_03285: cobalamin adenosyltransferase [K00798; EC 2.5.1.17]
- WJ16_14835: 5-methyltetrahydrofolate--homocysteine methyltransferase [K00548; EC 2.1.1.13]
- WJ16_14840: methionine synthase [K00548; EC 2.1.1.13]

This pathway is Cobalamin transport and metabolism - Burkholderia metallica.
KEGG pathway bmec04980
Class: Organismal Systems > Digestive system
